# DNA damage response > nucleotide excision repair (NER) > XPF-ERCC1 DNA repair endonuclease complex

Organism: Secale cereale
Source: MapMan bin assignment (PLAZA 5.0)

DNA damage response > nucleotide excision repair (NER) > XPF-ERCC1 DNA repair endonuclease complex > endonuclease component XPF (1):
- GWHGASIY030523

DNA damage response > nucleotide excision repair (NER) > XPF-ERCC1 DNA repair endonuclease complex > scaffolding component ERCC1 (1):
GWHGASIY002259

Identifier: 14.6.4
Parent bin: DNA damage response > nucleotide excision repair (NER)
Child terms with annotated genes: DNA damage response > nucleotide excision repair (NER) > XPF-ERCC1 DNA repair endonuclease complex > endonuclease component XPF (1); DNA damage response > nucleotide excision repair (NER) > XPF-ERCC1 DNA repair endonuclease complex > scaffolding component ERCC1 (1)
